Sphingolipid metabolism - Agromyces protaetiae
KEGG pathway agf00600
Organism: Agromyces protaetiae (Prokaryotes > Bacteria > Actinomycetota > Agromyces)
Genes are placed on KEGG's reference pathway by orthology. The organism may not use every step.
Only part of this genome's gene assignments is listed here.
Class: Metabolism > Lipid metabolism

[Reactions]
* N-Acylsphingosine => Glucosylceramide. UDP-glucose + N-Acylsphingosine <=> UDP + Glucosylceramide (R01497, EC 2.4.1.80). Catalysed by ceramide glucosyltransferase: ET445_07520.
* Sulfatide => Galactosylceramide. Sulfatide + H2O <=> Galactosylceramide + Sulfate (R04856, EC 3.1.6.1). Catalysed by arylsulfatase: ET445_02315.
* Lactosylceramide => Glucosylceramide. Lactosylceramide + H2O <=> Glucosylceramide + D-Galactose (R03355, EC 3.2.1.23). Catalysed by beta-galactosidase: ET445_00430.
* Gangliotriaosylceramide-II3 sulfate => Lactosylceramide sulfate. Gangliotriaosylceramide-II3 sulfate + H2O <=> Lactosylceramide sulfate + N-Acetyl-D-galactosamine (R12963, EC 3.2.1.52). Catalysed by hexosaminidase: ET445_01240, ET445_02100, ET445_07810, ET445_07815.
* Globoside => alpha-D-Galactosyl-(1->4)-beta-D-galactosyl-(1->4)-beta-D-glucosyl-(1<->1)-ceramide. alpha-D-Galactosyl-(1->4)-beta-D-galactosyl-(1->4)-beta-D-glucosyl-(1<->1)-ceramide + N-Acetyl-D-galactosamine <=> Globoside + H2O (R04184, EC 3.2.1.52). Catalysed by hexosaminidase: ET445_01240, ET445_02100, ET445_07810, ET445_07815.
* N-Acetyl-D-galactosaminyl-(N-acetylneuraminyl)-D-galactosyl-D-glucosylceramide => GM3. N-Acetyl-D-galactosaminyl-(N-acetylneuraminyl)-D-galactosyl-D-glucosylceramide + H2O <=> GM3 + N-Acetyl-D-galactosamine (R04586, EC 3.2.1.52). Catalysed by hexosaminidase: ET445_01240, ET445_02100, ET445_07810, ET445_07815.
* GA2 => Lactosylceramide. GA2 + H2O <=> Lactosylceramide + N-Acetyl-D-galactosamine (R03492, EC 3.2.1.52). Catalysed by hexosaminidase: ET445_01240, ET445_02100, ET445_07810, ET445_07815.
